Phosphatidylethanolamine biosynthesis in Spirosoma radiotolerans

Class: Phospholipid metabolism. Proteins placed by automatic annotation (unreviewed entries).

Sub-pathway: phosphatidylethanolamine from CDP-diacylglycerol
Step 2 of 2: phosphatidylserine decarboxylase (EC 4.1.1.65). Genes: psd (SD10_27490, A0A0E4A0F6)
  a 1,2-diacyl-sn-glycero-3-phospho-L-serine + H(+) = a 1,2-diacyl-sn-glycero-3-phosphoethanolamine + CO2 [RHEA:20828]
